Apoptotic execution phase

Organism: Canis familiaris
Source: Reactome R-CFA-75153; GO: execution phase of apoptosis (GO:0097194)

Inferred computationally, by protein orthology, from the curated human pathway; names of forms and residue numbers follow that pathway's proteins.

PMID: 12655297

Parent pathway: Apoptosis
Sub-pathways:
- Apoptosis induced DNA fragmentation
- Apoptotic cleavage of cellular proteins

Steps (the source gives no order):

Step 1. Nuclear translocation of catalytic domain of Mst3
STK24(1-325) [cytosol] -> STK24(1-325) [nucleoplasm]
PMID: 12107159
Follows, from another pathway: Caspase-mediated cleavage of MST3 (in Apoptotic cleavage of cellular proteins)

Step 2. Translocation of active caspase-8 to the mitochondrial membrane
active caspase-8 [cytosol] -> active caspase-8 [mitochondrial outer membrane]
Where:
  active caspase-8 = complex of 2 Caspase-8 dimer
  Caspase-8 dimer = complex of CASP8(217-374), CASP8(385-479)
PMID: 15254227
Follows, from another pathway: Caspase-8 processing within TLR4 complex (in Ligand-dependent caspase activation)
Leads on, in another pathway, to: Caspase mediated cleavage of BAP31 (in Apoptotic cleavage of cellular proteins)

Step 3. Mitochondrial recruitment of Drp1
Homologues of DNM1L [cytosol] -> Homologues of DNM1L [mitochondrial outer membrane]
Activated by: BCAP31(2-164) [endoplasmic reticulum membrane]
Where:
  Homologues of DNM1L = any of DNM1L, LOC119868890
PMID: 12668660
Follows, from another pathway: Caspase mediated cleavage of BAP31 (in Apoptotic cleavage of cellular proteins)

Members (sub-pathways included) (48): A0A8I3NU02, ACIN1, ADD1, APC, BCAP31, BIRC2, BMX, CASP3, CASP6, CASP7, CASP8, CDH1, CLSPN, CTNNB1, DFFA, DFFB, DNM1L, DSG1, DSG2, DSG3, DSP, GAS2, GSN, H1-0, H1-3, H1-4, H1-5, HMGB1, HMGB2, KPNA1, LMNA, LMNB1, LOC119868890, MAPT, OCLN, PKP1, PLEC, PRKCD, PRKCQ, PTK2, ROCK1, SATB1, SH3GLB2, SPTAN1, STK24, STK26, TJP1, TJP2